A KEGG organism pathway
Organism: Terribacillus saccharophilus (Prokaryotes > Bacteria > Bacilli > Terribacillus)
The steps and any description are KEGG's general ones. This genome's genes are matched to them by orthology.

Reactions:
- Benzoyl phosphate => Benzoate. Benzoyl phosphate + H2O <=> Benzoate + Orthophosphate (R01421, EC 3.6.1.7). Catalysed by acylphosphatase: GZ22_08000.
- 4-Hydroxy-3-methoxy-benzaldehyde => Vanillate. 4-Hydroxy-3-methoxy-benzaldehyde + NAD+ + H2O <=> Vanillate + NADH + H+ (R05699, EC 1.2.1.67). Catalysed by vanillin dehydrogenase: GZ22_00685, GZ22_03450.
- Benzamide => Benzoate. Benzamide + H2O <=> Benzoate + Ammonia (R05590, EC 3.5.1.4). Catalysed by amidase: GZ22_11960, GZ22_14700.

The pathway described above: Aminobenzoate degradation - Terribacillus saccharophilus
KEGG pathway tap00627
Class: Metabolism > Xenobiotics biodegradation and metabolism
